Protein glycosylation in Fusarium longipes

Class: Protein modification. Proteins placed by automatic annotation (unreviewed entries).

Member: UDP-N-acetylglucosamine--dolichyl-phosphate N-acetylglucosaminephosphotransferase (EC 2.7.8.15). Genes: FLONG3_9353 (A0A395RXX9)
  a di-trans,poly-cis-dolichyl phosphate + UDP-N-acetyl-alpha-D-glucosamine = an N-acetyl-alpha-D-glucosaminyl-diphospho-di-trans,poly-cis-dolichol + UMP [RHEA:13289]
Member: dolichyldiphosphatase (EC 3.6.1.43). Genes: FLONG3_10297 (A0A395RPZ8)
  a di-trans,poly-cis-dolichyl diphosphate + H2O = a di-trans,poly-cis-dolichyl phosphate + phosphate + H(+) [RHEA:14385]
Member: dolichyl-phosphate-mannose--protein mannosyltransferase (EC 2.4.1.109). Genes: FLONG3_8383 (A0A395S6P8), FLONG3_2052 (A0A395T6D7)
  a di-trans,poly-cis-dolichyl beta-D-mannosyl phosphate + L-seryl-[protein] = 3-O-(alpha-D-mannosyl)-L-seryl-[protein] + a di-trans,poly-cis-dolichyl phosphate + H(+) [RHEA:17377]
  a di-trans,poly-cis-dolichyl beta-D-mannosyl phosphate + L-threonyl-[protein] = 3-O-(alpha-D-mannosyl)-L-threonyl-[protein] + a di-trans,poly-cis-dolichyl phosphate + H(+) [RHEA:53396]
Member: dolichyl-phosphate beta-D-mannosyltransferase (EC 2.4.1.83). Genes: FLONG3_7321 (A0A395SF55)
  a di-trans,poly-cis-dolichyl phosphate + GDP-alpha-D-mannose = a di-trans,poly-cis-dolichyl beta-D-mannosyl phosphate + GDP [RHEA:21184]
Member: dolichyl-diphosphooligosaccharide--protein glycotransferase (EC 2.4.99.18). Genes: FLONG3_6124 (A0A395SQU7)
  a di-trans,poly-cis-dolichyl diphosphooligosaccharide + L-asparaginyl-[protein] = N(4)-(oligosaccharide-(1->4)-N-acetyl-beta-D-glucosaminyl-(1->4)-N-acetyl-beta-D-glucosaminyl)-L-asparaginyl-[protein] + a di-trans,poly-cis-dolichyl diphosphate + H(+) [RHEA:22980]
Member: GDP-Man:Man2GlcNAc2-PP-dolichol alpha-1,6-mannosyltransferase (EC 2.4.1.257); GDP-Man:Man1GlcNAc2-PP-dolichol alpha-1,3-mannosyltransferase (EC 2.4.1.132). Genes: FLONG3_7578 (A0A395SCT5)
  an alpha-D-Man-(1->3)-beta-D-Man-(1->4)-beta-D-GlcNAc-(1->4)-alpha-D-GlcNAc-diphospho-di-trans,poly-cis-dolichol + GDP-alpha-D-mannose = an alpha-D-Man-(1->3)-[alpha-D-Man-(1->6)]-beta-D-Man-(1->4)-beta-D-GlcNAc-(1->4)-alpha-D-GlcNAc-diphospho-di-trans,poly-cis-dolichol + GDP + H(+) [RHEA:29519]
  a beta-D-Man-(1->4)-beta-D-GlcNAc-(1->4)-alpha-D-GlcNAc-diphospho-di-trans,poly-cis-dolichol + GDP-alpha-D-mannose = an alpha-D-Man-(1->3)-beta-D-Man-(1->4)-beta-D-GlcNAc-(1->4)-alpha-D-GlcNAc-diphospho-di-trans,poly-cis-dolichol + GDP + H(+) [RHEA:29515]
Member: GDP-Man:Man3GlcNAc2-PP-dolichol alpha-1,2-mannosyltransferase (EC 2.4.1.131). Genes: FLONG3_6734 (A0A395SK17)
  an alpha-D-Man-(1->3)-[alpha-D-Man-(1->6)]-beta-D-Man-(1->4)-beta-D-GlcNAc-(1->4)-alpha-D-GlcNAc-diphospho-di-trans,poly-cis-dolichol + 2 GDP-alpha-D-mannose = an alpha-D-Man-(1->2)-alpha-D-Man-(1->2)-alpha-D-Man-(1->3)-[alpha-D-Man-(1->6)]-beta-D-Man-(1->4)-beta-D-GlcNAc-(1->4)-alpha-D-GlcNAc-diphospho-di-trans,poly-cis-dolichol + 2 GDP + 2 H(+) [RHEA:29523]
Member: dolichyl-P-Man:Man5GlcNAc2-PP-dolichol alpha-1,3-mannosyltransferase (EC 2.4.1.258). Genes: FLONG3_5496 (A0A395SUK3)
  an alpha-D-Man-(1->2)-alpha-D-Man-(1->2)-alpha-D-Man-(1->3)-[alpha-D-Man-(1->6)]-beta-D-Man-(1->4)-beta-D-GlcNAc-(1->4)-alpha-D-GlcNAc-diphospho-di-trans,poly-cis-dolichol + a di-trans,poly-cis-dolichyl beta-D-mannosyl phosphate = an alpha-D-Man-(1->2)-alpha-D-Man-(1->2)-alpha-D-Man-(1->3)-[alpha-D-Man-(1->3)-alpha-D-Man-(1->6)]-beta-D-Man-(1->4)-beta-D-GlcNAc-(1->4)-alpha-D-GlcNAc-diphospho-di-trans,poly-cis-dolichol + a di-trans,poly-cis-dolichyl phosphate + H(+) [RHEA:29527]
Member: dolichyl-P-Man:Man7GlcNAc2-PP-dolichol alpha-1,6-mannosyltransferase (EC 2.4.1.260). Genes: FLONG3_5710 (A0A395STD7)
  an alpha-D-Man-(1->2)-alpha-D-Man-(1->2)-alpha-D-Man-(1->3)-[alpha-D-Man-(1->2)-alpha-D-Man-(1->3)-alpha-D-Man-(1->6)]-beta-D-Man-(1->4)-beta-D-GlcNAc-(1->4)-alpha-D-GlcNAc-diphospho-di-trans,poly-cis-dolichol + a di-trans,poly-cis-dolichyl beta-D-mannosyl phosphate = an alpha-D-Man-(1->2)-alpha-D-Man-(1->2)-alpha-D-Man-(1->3)-[alpha-D-Man-(1->2)-alpha-D-Man-(1->3)-[alpha-D-Man-(1->6)]-alpha-D-Man-(1->6)]-beta-D-Man-(1->4)-beta-D-GlcNAc-(1->4)-alpha-D-GlcNAc-diphospho-di-trans,poly-cis-dolichol + a di-trans,poly-cis-dolichyl phosphate + H(+) [RHEA:29535]
Member: dolichyl-P-Glc:Glc2Man9GlcNAc2-PP-dolichol alpha-1,2-glucosyltransferase (EC 2.4.1.256). Genes: FLONG3_6148 (A0A395SPD9)
  an alpha-D-Glc-(1->3)-alpha-D-Glc-(1->3)-alpha-D-Man-(1->2)-alpha-D-Man-(1->2)-alpha-D-Man-(1->3)-[alpha-D-Man-(1->2)-alpha-D-Man-(1->3)-[alpha-D-Man-(1->2)-alpha-D-Man-(1->6)]-alpha-D-Man-(1->6)]-beta-D-Man-(1->4)-beta-D-GlcNAc-(1->4)-alpha-D-GlcNAc-diphospho-di-trans,poly-cis-dolichol + a di-trans,poly-cis-dolichyl beta-D-glucosyl phosphate = a alpha-D-Glc-(1->2)-alpha-D-Glc-(1->3)-alpha-D-Glc-(1->3)-alpha-D-Man-(1->2)-alpha-D-Man-(1->2)-alpha-D-Man-(1->3)-[alpha-D-Man-(1->2)-alpha-D-Man-(1->3)-[alpha-D-Man-(1->2)-alpha-D-Man-(1->6)]-alpha-D-Man-(1->6)]-beta-D-Man-(1->4)-beta-D-GlcNAc-(1->4)-alpha-D-GlcNAc-diphospho-di-trans,poly-cis-dolichol + a di-trans,poly-cis-dolichyl phosphate + H(+) [RHEA:29543]
Member: dolichyl-P-Glc:Glc1Man9GlcNAc2-PP-dolichol alpha-1,3-glucosyltransferase (EC 2.4.1.265). Genes: FLONG3_4039 (A0A395SZG2)
  an alpha-D-Glc-(1->3)-alpha-D-Man-(1->2)-alpha-D-Man-(1->2)-alpha-D-Man-(1->3)-[alpha-D-Man-(1->2)-alpha-D-Man-(1->3)-[alpha-D-Man-(1->2)-alpha-D-Man-(1->6)]-alpha-D-Man-(1->6)]-beta-D-Man-(1->4)-beta-D-GlcNAc-(1->4)-alpha-D-GlcNAc-diphospho-di-trans,poly-cis-dolichol + a di-trans,poly-cis-dolichyl beta-D-glucosyl phosphate = an alpha-D-Glc-(1->3)-alpha-D-Glc-(1->3)-alpha-D-Man-(1->2)-alpha-D-Man-(1->2)-alpha-D-Man-(1->3)-[alpha-D-Man-(1->2)-alpha-D-Man-(1->3)-[alpha-D-Man-(1->2)-alpha-D-Man-(1->6)]-alpha-D-Man-(1->6)]-beta-D-Man-(1->4)-beta-D-GlcNAc-(1->4)-alpha-D-GlcNAc-diphospho-di-trans,poly-cis-dolichol + a di-trans,poly-cis-dolichyl phosphate + H(+) [RHEA:31307]
Member: ditrans,polycis-polyprenyl diphosphate synthase [(2E,6E)-farnesyl diphosphate specific] (EC 2.5.1.87). Genes: FLONG3_5890 (A0A395SSK2)
  n isopentenyl diphosphate + (2E,6E)-farnesyl diphosphate = a di-trans,poly-cis-polyprenyl diphosphate + n diphosphate [RHEA:53008]
Member: dolichyl-phosphate-mannose--protein mannosyltransferase (EC 2.4.1.109). Genes: FLONG3_2179 (A0A395T6A5)
  a di-trans,poly-cis-dolichyl beta-D-mannosyl phosphate + L-threonyl-[protein] = 3-O-(alpha-D-mannosyl)-L-threonyl-[protein] + a di-trans,poly-cis-dolichyl phosphate + H(+) [RHEA:53396]
  a di-trans,poly-cis-dolichyl beta-D-mannosyl phosphate + L-seryl-[protein] = 3-O-(alpha-D-mannosyl)-L-seryl-[protein] + a di-trans,poly-cis-dolichyl phosphate + H(+) [RHEA:17377]
Member: mannosyl-oligosaccharide 1,2-alpha-mannosidase (EC 3.2.1.113). Genes: FLONG3_4083 (A0A395T0A1), FLONG3_2174 (A0A395T4Y8)
  N(4)-(alpha-D-Man-(1->2)-alpha-D-Man-(1->2)-alpha-D-Man-(1->3)-[alpha-D-Man-(1->2)-alpha-D-Man-(1->3)-[alpha-D-Man-(1->2)-alpha-D-Man-(1->6)]-alpha-D-Man-(1->6)]-beta-D-Man-(1->4)-beta-D-GlcNAc-(1->4)-beta-D-GlcNAc)-L-asparaginyl-[protein] (N-glucan mannose isomer 9A1,2,3B1,2,3) + 4 H2O = N(4)-(alpha-D-Man-(1->3)-[alpha-D-Man-(1->3)-[alpha-D-Man-(1->6)]-alpha-D-Man-(1->6)]-beta-D-Man-(1->4)-beta-D-GlcNAc-(1->4)-beta-D-GlcNAc)-L-asparaginyl-[protein] (N-glucan mannose isomer 5A1,2) + 4 beta-D-mannose [RHEA:56008]
  N(4)-(alpha-D-Man-(1->2)-alpha-D-Man-(1->2)-alpha-D-Man-(1->3)-[alpha-D-Man-(1->3)-[alpha-D-Man-(1->2)-alpha-D-Man-(1->6)]-alpha-D-Man-(1->6)]-beta-D-Man-(1->4)-beta-D-GlcNAc-(1->4)-beta-D-GlcNAc)-L-asparaginyl-[protein] (N-glucan mannose isomer 8A1,2,3B1,3) + 3 H2O = N(4)-(alpha-D-Man-(1->3)-[alpha-D-Man-(1->3)-[alpha-D-Man-(1->6)]-alpha-D-Man-(1->6)]-beta-D-Man-(1->4)-beta-D-GlcNAc-(1->4)-beta-D-GlcNAc)-L-asparaginyl-[protein] (N-glucan mannose isomer 5A1,2) + 3 beta-D-mannose [RHEA:56028]
Member: mannosyl-oligosaccharide 1,2-alpha-mannosidase (EC 3.2.1.113). Genes: FLONG3_1140 (A0A395T8W5)
  N(4)-(alpha-D-Man-(1->2)-alpha-D-Man-(1->2)-alpha-D-Man-(1->3)-[alpha-D-Man-(1->3)-[alpha-D-Man-(1->2)-alpha-D-Man-(1->6)]-alpha-D-Man-(1->6)]-beta-D-Man-(1->4)-beta-D-GlcNAc-(1->4)-beta-D-GlcNAc)-L-asparaginyl-[protein] (N-glucan mannose isomer 8A1,2,3B1,3) + 3 H2O = N(4)-(alpha-D-Man-(1->3)-[alpha-D-Man-(1->3)-[alpha-D-Man-(1->6)]-alpha-D-Man-(1->6)]-beta-D-Man-(1->4)-beta-D-GlcNAc-(1->4)-beta-D-GlcNAc)-L-asparaginyl-[protein] (N-glucan mannose isomer 5A1,2) + 3 beta-D-mannose [RHEA:56028]
  N(4)-(alpha-D-Man-(1->2)-alpha-D-Man-(1->2)-alpha-D-Man-(1->3)-[alpha-D-Man-(1->2)-alpha-D-Man-(1->3)-[alpha-D-Man-(1->2)-alpha-D-Man-(1->6)]-alpha-D-Man-(1->6)]-beta-D-Man-(1->4)-beta-D-GlcNAc-(1->4)-beta-D-GlcNAc)-L-asparaginyl-[protein] (N-glucan mannose isomer 9A1,2,3B1,2,3) + 4 H2O = N(4)-(alpha-D-Man-(1->3)-[alpha-D-Man-(1->3)-[alpha-D-Man-(1->6)]-alpha-D-Man-(1->6)]-beta-D-Man-(1->4)-beta-D-GlcNAc-(1->4)-beta-D-GlcNAc)-L-asparaginyl-[protein] (N-glucan mannose isomer 5A1,2) + 4 beta-D-mannose [RHEA:56008]
Member: polyprenal reductase (EC 1.3.1.94). Genes: FLONG3_11311 (A0A395RFY2)
  a di-trans,poly-cis-dolichal + NADP(+) = a di-trans,poly-cis-polyprenal + NADPH + H(+) [RHEA:80727]
Other members. Genes: FLONG3_11201 (A0A395RH14), FLONG3_10083 (A0A395RRX2), FLONG3_8535 (A0A395S4E6), FLONG3_8163 (A0A395S7V1), FLONG3_7673 (A0A395SCE7), FLONG3_6966 (A0A395SIE5), FLONG3_5936 (A0A395SS93), FLONG3_5841 (A0A395SSJ6), FLONG3_5378 (A0A395SVW0), FLONG3_4946 (A0A395SWK8), FLONG3_3725 (A0A395T0Z9), FLONG3_2343 (A0A395T5V7), FLONG3_1381 (A0A395T6T8), FLONG3_1004 (A0A395T8S2), FLONG3_913 (A0A395T909)
